Organism: Epichloe festucae Fl1. Proteins placed by automatic annotation (unreviewed entries).

Sub-pathway: 4-aminobenzoate from chorismate
Step 1 of 2: aminodeoxychorismate synthase (EC 2.6.1.85). Genes: C2857_004068 (A0A7S9KP21)
  chorismate + L-glutamine = 4-amino-4-deoxychorismate + L-glutamate [RHEA:11672]

Sub-pathway: 7,8-dihydrofolate from 2-amino-4-hydroxy-6-hydroxymethyl-7,8-dihydropteridine diphosphate and 4-aminobenzoate
Step 1 of 2: dihydropteroate synthase (EC 2.5.1.15); 2-amino-4-hydroxy-6-hydroxymethyldihydropteridine diphosphokinase (EC 2.7.6.3); dihydroneopterin aldolase (EC 4.1.2.25). Genes: C2857_007278 (A0A7S9PTA3)
  (7,8-dihydropterin-6-yl)methyl diphosphate + 4-aminobenzoate = 7,8-dihydropteroate + diphosphate [RHEA:19949]
  6-hydroxymethyl-7,8-dihydropterin + ATP = (7,8-dihydropterin-6-yl)methyl diphosphate + AMP + H(+) [RHEA:11412]
  7,8-dihydroneopterin = 6-hydroxymethyl-7,8-dihydropterin + glycolaldehyde [RHEA:10540]

Not placed at a step:
Other members. Genes: C2857_004278 (A0A7S9KS81)

Pathway: tetrahydrofolate biosynthesis (cofactor biosynthesis) in Epichloe festucae Fl1.
